Organism: Aquilegia oxysepala
Source: MapMan bin assignment (PLAZA 5.0)

Genes assigned to this bin (2):
- Aqoxy4G02480
- Aqoxy2G00845

MapMan bin: Chromatin organisation > post-translational histone modification > histone acetylation > NuA4 histone acetyltransferase complex > module shared with NuA4/SWR1 complexes > recruitment factor component SWC4
Identifier: 12.3.1.1.5.3
Parent bin: Chromatin organisation > post-translational histone modification > histone acetylation > NuA4 histone acetyltransferase complex > module shared with NuA4/SWR1 complexes
